Flavin biosynthesis

Organism: Ipomoea triloba
Source: Plant Reactome R-ITR-1119379; GO: FAD biosynthetic process (GO:0006747)

Inferred computationally, by protein orthology, from the curated rice pathway; names of forms and residue numbers follow that pathway's proteins.

Parent pathway: Cofactor biosyntheses

Steps in order:

Step 1: GTP cyclohydrolase II
Equation: 3 H2O + GTP -> 2,5-diamino-6-(ribosylamino)-4-(3H)-pyrimidinone 5'-phosphate + PPi + HCOOH
Takes place in: cytosol
Catalysed by: GTP cyclohydrolase II, GTP cyclohydrolase II activity (EC 3.5.4.25)
Where:
  2,5-diamino-6-(ribosylamino)-4-(3H)-pyrimidinone 5'-phosphate = 2,5-diamino-4-hydroxy-6-(5-phosphoribosylamino)pyrimidine
  HCOOH = formate
  GTP cyclohydrolase II = any of Homologues of riboflavin biosynthesis protein ribAB (LOC_OS02G36340.1), LOC116025607
  Homologues of riboflavin biosynthesis protein ribAB (LOC_OS02G36340.1) = any of LOC116029470, LOC116018801, LOC116031257
Leads to: step 2

Step 2: diaminohydroxyphosphoribosylaminopyrimidine deaminase
Equation: 2,5-diamino-6-(ribosylamino)-4-(3H)-pyrimidinone 5'-phosphate + H2O -> 5-amino-6-(5'-phosphoribosylamino)uracil + NH3
Takes place in: cytosol
Catalysed by: itb15g12350, diaminohydroxyphosphoribosylaminopyrimidine deaminase activity (EC 3.5.4.26)
Where:
  5-amino-6-(5'-phosphoribosylamino)uracil = 5-amino-6-(5-phospho-beta-D-ribosylamino)uracil
Leads to: step 3

Step 3: 5-amino-6-(5-phosphoribosylamino)uracil reductase
Equation: 5-amino-6-(5'-phosphoribosylamino)uracil + NADPH + H+ -> 5-amino-6-(5'-phosphoribitylamino)uracil + NADP+
Takes place in: cytosol
Catalysed by: itb15g12350, 5-amino-6-(5-phosphoribosylamino)uracil reductase activity (EC 1.1.1.193)
Where:
  5-amino-6-(5'-phosphoribitylamino)uracil = 5-amino-6-(5-phospho-D-ribitylamino)uracil

Step 4: riboflavin synthase
Equation: 6,7-dimethyl-8-(1-D-ribityl)lumazine -> 5-amino-6-ribitylamino-2,4(1H,3H)-pyrimidinedione + RIB
Takes place in: cytosol
Catalysed by: LOC116018148, riboflavin synthase activity (EC 2.5.1.9)
Where:
  5-amino-6-ribitylamino-2,4(1H,3H)-pyrimidinedione = 5-amino-6-(D-ribitylamino)uracil
  RIB = riboflavin(1-)
Leads to: step 5

Step 5: riboflavin kinase
Equation: RIB + ATP -> FMN + ADP
Takes place in: cytosol
Catalysed by: LOC116003727, riboflavin kinase activity (EC 2.7.1.26)

Genes (7): LOC116003727, LOC116018148, LOC116018801, LOC116025607, LOC116029470, LOC116031257, itb15g12350